Tetrahydrofolylpolyglutamate biosynthesis in Rhagologus leucostigma

Class: Cofactor biosynthesis. Proteins placed by automatic annotation (unreviewed entries).

Member: tetrahydrofolate synthase (EC 6.3.2.17). Genes: Fpgs (RHALEU_R14165, A0A7K8CJD9)
  (6S)-5,6,7,8-tetrahydrofolyl-(gamma-L-Glu)(n) + L-glutamate + ATP = (6S)-5,6,7,8-tetrahydrofolyl-(gamma-L-Glu)(n+1) + ADP + phosphate + H(+) [RHEA:10580]
